Organism: Brachypodium distachyon
Source: MapMan bin assignment (PLAZA 5.0)

Genes assigned to this bin (2):
- Bradi5g09702
- psbB (photosystem II 47 kDa protein)

MapMan bin: Photosynthesis > photophosphorylation > photosystem II > PS-II complex > reaction center complex > component CP47/PsbB
Identifier: 1.1.1.2.1.3
Parent bin: Photosynthesis > photophosphorylation > photosystem II > PS-II complex > reaction center complex
